Target: Slitrk1
Organism: Mus musculus (translated from human by orthology)
Identifier: Q810C1
Protein name: SLIT and NTRK-like protein 1

Regulation collected from pathway and interaction resources:
Csnk2a1 (Casein kinase II subunit alpha) activates Slitrk1 [PhosphoSite, SIGNOR, iPTMnet; PMID 19640509]
Foxp3 (Forkhead box protein P3) regulates transcription of Slitrk1 [HTRIdb; PMID 20554955]
Phosphorylation at Ser695 by Csnk2a1 [PhosphoSite]